L-arginine degradation via ADI pathway in Streptomyces griseorubiginosus

Class: Amino-acid degradation. Proteins placed by automatic annotation (unreviewed entries).

Sub-pathway: carbamoyl phosphate from L-arginine
Step 1 of 2: arginine deiminase (EC 3.5.3.6). Genes: arcA (AQJ54_17745, A0A117R1P7)
  L-arginine + H2O = L-citrulline + NH4(+) [RHEA:19597]
